One subsystem of EMBL GEMs Milkweed yellows phytoplasma str MW1, a genome-scale metabolic model of Milkweed yellows phytoplasma str MW1: 3 reactions and 2 genes.
The model file names no subsystems; reactions are grouped by the subsystem or pathway that their identifiers have in BiGG, VMH, KEGG or MetaCyc, so a group may be only a fragment of its pathway.

reaction | equation | compartment | EC | gene rule | PMID
Glucose 6 phosphate isomerase | D-Glucose 6-phosphate ⇌ Beta D glucose 6 phosphate | cytosol | 5.3.1.9 | WP_017192567.1 | -
Phosphofructokinase (s7p) | ATP + Sedoheptulose 7-phosphate → ADP + H+ + Sedoheptulose 1,7-bisphosphate | cytosol | 2.7.1.11 | WP_017192563.1 | -
Sedoheptulose-bisphosphatase | H2O + Sedoheptulose 1,7-bisphosphate → Phosphate + Sedoheptulose 7-phosphate | cytosol | 3.1.3.37 | - | -

Genes: WP_017192567.1, WP_017192563.1

Subsystem: Pentose phosphate pathway